# Lipid metabolism > glycerolipid metabolism > phosphatidylethanolamine biosynthesis > CDP-ethanolamine pathway > serine decarboxylase

Organism: Oryza sativa Japonica Group
Source: MapMan bin assignment (MapMan store resource 541)

Genes assigned to this bin (1):
- LOC_Os02g33710

Identifier: 5.2.4.1.1
Parent bin: Lipid metabolism > glycerolipid metabolism > phosphatidylethanolamine biosynthesis > CDP-ethanolamine pathway
